Vitamin B6 metabolism - Haemophilus aegyptius
KEGG pathway haeg00750
Organism: Haemophilus aegyptius (Prokaryotes > Bacteria > other Gammaproteobacteria > Haemophilus)
The steps and any description are KEGG's general ones. This genome's genes are matched to them by orthology.
Class: Metabolism > Metabolism of cofactors and vitamins

Reactions
  2-Oxo-3-hydroxy-4-phosphobutanoate <=> O-Phospho-4-hydroxy-L-threonine. O-Phospho-4-hydroxy-L-threonine + 2-Oxoglutarate <=> 2-Oxo-3-hydroxy-4-phosphobutanoate + L-Glutamate (R05085, EC 2.6.1.52). Catalysed by phosphoserine aminotransferase: serC (NCTC8502_01295).
  Pyridoxine phosphate => Pyridoxal phosphate. Pyridoxine phosphate + Oxygen <=> Hydrogen peroxide + Pyridoxal phosphate (R00278, EC 1.4.3.5). Catalysed by pyridoxamine 5'-phosphate oxidase: pdxH (NCTC8502_00140).
  D-Ribose 5-phosphate + D-Glyceraldehyde 3-phosphate + L-Glutamine => Pyridoxal phosphate. D-Ribose 5-phosphate + D-Glyceraldehyde 3-phosphate + L-Glutamine <=> Pyridoxal phosphate + L-Glutamate + 3 H2O + Orthophosphate (R10089, EC 4.3.3.6). Catalysed by pyridoxal 5'-phosphate synthase pdxS subunit: pdxS (NCTC8502_01818); pyridoxal 5'-phosphate synthase pdxT subunit: pdxT (NCTC8502_01819).
  O-Phospho-4-hydroxy-L-threonine => 4-Hydroxy-L-threonine. O-Phospho-4-hydroxy-L-threonine + H2O <=> 4-Hydroxy-L-threonine + Orthophosphate (R05086, EC 4.2.3.1). Catalysed by threonine synthase: thrC (NCTC8502_02018).
  Pyridoxal => Pyridoxal phosphate. ATP + Pyridoxal <=> ADP + Pyridoxal phosphate (R00174, EC 2.7.1.35). Catalysed by pyridoxine kinase: pdxY (NCTC8502_00736).
  Pyridoxine <=> Pyridoxal. Pyridoxine + Oxygen <=> Pyridoxal + Hydrogen peroxide (R01711, EC 1.4.3.5). Catalysed by pyridoxamine 5'-phosphate oxidase: pdxH.
  Pyridoxine => Pyridoxine phosphate. ATP + Pyridoxine <=> ADP + Pyridoxine phosphate (R01909, EC 2.7.1.35). Catalysed by pyridoxine kinase: pdxY.
  Pyridoxamine phosphate => Pyridoxal phosphate. Pyridoxamine phosphate + H2O + Oxygen <=> Pyridoxal phosphate + Ammonia + Hydrogen peroxide (R00277, EC 1.4.3.5). Catalysed by pyridoxamine 5'-phosphate oxidase: pdxH.
  Pyridoxamine <=> Pyridoxal. Pyridoxamine + H2O + Oxygen <=> Pyridoxal + Ammonia + Hydrogen peroxide (R01710, EC 1.4.3.5). Catalysed by pyridoxamine 5'-phosphate oxidase: pdxH.
  Pyridoxamine => Pyridoxamine phosphate. ATP + Pyridoxamine <=> ADP + Pyridoxamine phosphate (R02493, EC 2.7.1.35). Catalysed by pyridoxine kinase: pdxY.

Modules complete in this genome
  Pyridoxal phosphate biosynthesis, R5P + glyceraldehyde-3P + glutamine => pyridoxal-P (M00916)
